# Signaling pathways regulating pluripotency of stem cells - Heterocephalus glaber (naked mole-rat)
KEGG pathway hgl04550
Organism: Heterocephalus glaber (naked mole-rat) (Eukaryotes > Animals > Mammals > Rodents)
The steps and any description are KEGG's general ones. This genome's genes are matched to them by orthology.
Class: Cellular Processes > Cellular community - eukaryotes

Interactions and regulation (reference wiring, genes placed by orthology):
  Lif activates Lifr/Il6st.
  Lifr/Il6st activates Jak1/Jak2/Jak3, Grb2 and Pik3ca group (Pik3ca, Pik3cd, Pik3cb, Pik3r1, Pik3r3, Pik3r2).
  Pik3ca group indirectly activates Akt1/Akt3/Akt2.
  Grb2 indirectly activates Map2k1/Map2k2.
  Map2k1/Map2k2 activates Mapk3/Mapk1 by phosphorylation.
  Mapk3/Mapk1 inhibits Tbx3.
  Tbx3 induces expression of Nanog.
  Nanog induces expression of Pou5f1.
  Pou5f1 induces expression of Sox2.
  Sox2 induces expression of Nanog.
  Jak1/Jak2/Jak3 activates Stat3.
  Stat3 induces expression of Klf4/101704482 [KLF4] and Myc.
  Klf4/101704482 [KLF4] induces expression of Sox2.
  Inhba group (Inhba, Inhbb, Inhbc, Inhbe) activates Acvr1b group (Acvr1b, Acvr1c, Acvr2a, Acvr2b).
  Acvr1b group activates Smad2/Smad3.
  Nodal activates Acvr1b group.
  Bmp4 activates Bmpr1a group (Bmpr1a, Bmpr1b, Acvr1, Bmpr2).
  Bmpr1a group activates Smad1/Smad5/Smad9.
  Bmpr1a group indirectly inhibits Mapk3/Mapk1 and Mapk11 group (Mapk11, Mapk12, Mapk13, Mapk14).
  Smad1/Smad5/Smad9 induces expression of Dusp9 and Id1 group (Id1, Id2, Id3, Id4).
  Smad1/Smad5/Smad9 binds Smad4.
  Dusp9 inhibits Mapk3/Mapk1.
  Wnt1 group (Wnt1, Wnt2b, Wnt2, Wnt3a, Wnt3, Wnt4, Wnt5b, Wnt5a, Wnt6, Wnt7a, Wnt7b, Wnt8a, Wnt8b, Wnt9b, Wnt9a, Wnt10a, Wnt10b, Wnt11, Wnt16) activates Fzd2 group (Fzd2, Fzd3, Fzd4, Fzd5, Fzd8, Fzd6, Fzd1, Fzd7, Fzd10, Fzd9).
  Fzd2 group activates Dvl2/Dvl1/Dvl3.
  Dvl2/Dvl1/Dvl3 inhibits Gsk3b.
  Gsk3b inhibits Ctnnb1 by phosphorylation.
  Ctnnb1 inhibits Tcf3.
  Tcf3 represses expression of Esrrb.
  The complex of Apc2/Apc + Axin1/Axin2 + Ctnnb1 activates Tcf7.
  Smad2/Smad3 binds Smad4.
  Fgf2 activates Fgfr1 group (Fgfr1, Fgfr2, Fgfr3, Fgfr4).
  Fgfr1 group activates Hras/Kras/Nras and Pik3ca group.
  Hras/Kras/Nras activates Raf1.
  Raf1 activates Map2k1/Map2k2 by phosphorylation.
  Igf1 activates Igf1r.
  Igf1r activates Pik3ca group.
  Wnt1 group activates Fzd2 group.
  Gsk3b inhibits Myc by phosphorylation.

Genes:
  Wnt2b (101704935): Wnt family member 2B [K00182]
  Wnt2 (101723565): Wnt family member 2 [K00182]
  Wnt3a (101716074): Wnt family member 3A [K00312]
  Wnt3 (101724651): Wnt family member 3 [K00312]
  Wnt4 (101701972): Wnt family member 4 [K00408]
  Wnt5b (101696315): Wnt family member 5B [K00444]
  Wnt5a (101711272): Wnt family member 5A [K00444]
  Wnt6 (101698823): Wnt family member 6 [K00445]
  Wnt7a (101725735): Wnt family member 7A [K00572]
  Wnt7b (101726616): Wnt family member 7B [K00572]
  Wnt8a (101711747): Wnt family member 8A [K00714]
  Wnt8b (101715077): Wnt family member 8B [K00714]
  Pik3ca (101711934): phosphatidylinositol-4,5-bisphosphate 3-kinase catalytic subunit alpha [K00922; EC 2.7.1.153]
  Pik3cd (101712941): phosphatidylinositol-4,5-bisphosphate 3-kinase catalytic subunit delta [K00922; EC 2.7.1.153]
  Pik3cb (101715249): phosphatidylinositol-4,5-bisphosphate 3-kinase catalytic subunit beta [K00922; EC 2.7.1.153]
  Wnt9b (101705646): Wnt family member 9B [K01064]
  Wnt9a (101715480): Wnt family member 9A [K01064]
  Wnt10a (101699309): Wnt family member 10A [K01357]
  Wnt10b (101722280): Wnt family member 10B [K01357]
  Wnt11 (101697582): Wnt family member 11 [K01384]
  Wnt16 (101710484): Wnt family member 16 [K01558]
  Apc2 (101699189): APC2, WNT signaling pathway regulator [K02085]
  Apc (101704055): APC, WNT signaling pathway regulator [K02085]
  Ctnnb1 (101720578): catenin beta 1 [K02105]
  Axin1 (101700795): axin 1 [K02157]
  Fzd2 (101713401): frizzled class receptor 2 [K02235]
  Fzd3 (101697238): frizzled class receptor 3 [K02329]
  Dvl2 (101710629): dishevelled segment polarity protein 2 [K02353]
  Dvl1 (101715426): dishevelled segment polarity protein 1 [K02353]
  Dvl3 (101716996): dishevelled segment polarity protein 3 [K02353]
  Fzd4 (101700404): frizzled class receptor 4 [K02354]
  Fzd5 (101708659): frizzled class receptor 5 [K02375]
  Fzd8 (101712115): frizzled class receptor 8 [K02375]
  Fzd6 (101722552): frizzled class receptor 6 [K02376]
  Fzd1 (101697210): frizzled class receptor 1 [K02432]
  Fzd7 (101704351): frizzled class receptor 7 [K02432]
  Tcf7 (101707882): transcription factor 7 (T-cell specific, HMG-box) [K02620]
  Pik3r1 (101703691): phosphoinositide-3-kinase regulatory subunit 1 [K02649]
  Pik3r3 (101717096): phosphatidylinositol 3-kinase regulatory subunit gamma [K02649]
  Pik3r2 (101718815): phosphoinositide-3-kinase regulatory subunit 2 [K02649]
  Hras (101716053): HRas proto-oncogene, GTPase [K02833]
  Fzd10 (101708392): frizzled class receptor 10 [K02842]
  Fzd9 (101708726): frizzled class receptor 9 [K02842]
  Gsk3b (101701301): glycogen synthase kinase 3 beta [K03083; EC 2.7.11.26]
  Wnt1 (101722636): Wnt family member 1 [K03209]
  Fgfr1 (101700324): fibroblast growth factor receptor 1 [K04362; EC 2.7.10.1]
  Grb2 (101717035): growth factor receptor bound protein 2 [K04364]
  Raf1 (101721841): Raf-1 proto-oncogene, serine/threonine kinase [K04366; EC 2.7.11.1]
  Map2k1 (101715628): mitogen-activated protein kinase kinase 1 [K04368; EC 2.7.12.2]
  Map2k2 (101707562): mitogen-activated protein kinase kinase 2 [K04369; EC 2.7.12.2]
  Mapk3 (101702687): mitogen-activated protein kinase 3 [K04371; EC 2.7.11.24]
  Mapk1 (101706099): mitogen-activated protein kinase 1 [K04371; EC 2.7.11.24]
  Myc (101704740): v-myc avian myelocytomatosis viral oncogene homolog [K04377]
  Axin2 (101716964): axin 2 [K04385]
  Mapk11 (101705370): mitogen-activated protein kinase 11 [K04441; EC 2.7.11.24]
  Mapk12 (101706002): mitogen-activated protein kinase 12 [K04441; EC 2.7.11.24]
  Mapk13 (101715692): mitogen-activated protein kinase 13 [K04441; EC 2.7.11.24]
  Mapk14 (106007524): mitogen-activated protein kinase 14 [K04441; EC 2.7.11.24]
  Jak2 (101717708): Janus kinase 2 [K04447; EC 2.7.10.2]
  Akt1 (101700695): AKT serine/threonine kinase 1 [K04456; EC 2.7.11.1]
  Akt3 (101701289): AKT serine/threonine kinase 3 [K04456; EC 2.7.11.1]
  Akt2 (101719164): AKT serine/threonine kinase 2 [K04456; EC 2.7.11.1]
  Smad2 (101714203): SMAD family member 2 [K04500]
  Smad4 (101703764): SMAD family member 4 [K04501]
  Bmp4 (101711207): bone morphogenetic protein 4 [K04662]
  Nodal (101716238): nodal growth differentiation factor [K04666]
  Inhba (101704279): inhibin beta A subunit [K04667]
  Lefty2 (101698055): left-right determination factor 2 [K04668]
  Acvr2a (101707586): activin A receptor type 2A [K04670; EC 2.7.11.30]
  Bmpr2 (101701138): bone morphogenetic protein receptor type 2 [K04671; EC 2.7.11.30]
  Bmpr1a (101700899): bone morphogenetic protein receptor type 1A [K04673; EC 2.7.11.30]
  Acvr1 (101711343): activin A receptor type 1 [K04675; EC 2.7.11.30]
  Smad1 (101725903): SMAD family member 1 [K04676]
  Id1 (101714583): inhibitor of DNA binding 1, HLH protein [K04680]
  Stat3 (101721899): signal transducer and activator of transcription 3 [K04692]
  Lifr (101696861): leukemia inhibitory factor receptor alpha [K05058]
  Il6st (101703833): interleukin 6 signal transducer [K05060]
  Igf1r (101710224): insulin like growth factor 1 receptor [K05087; EC 2.7.10.1]
  Fgfr2 (101709077): fibroblast growth factor receptor 2 [K05093; EC 2.7.10.1]
  Fgfr3 (101711651): fibroblast growth factor receptor 3 [K05094; EC 2.7.10.1]
  Fgfr4 (101700214): fibroblast growth factor receptor 4 [K05095; EC 2.7.10.1]
  Lif (101713065): leukemia inhibitory factor [K05419]
  Igf1 (101707684): insulin like growth factor 1 [K05459]
  Kras (101718997): KRAS proto-oncogene, GTPase [K07827]
  Nras (101719269): neuroblastoma RAS viral oncogene homolog [K07828]
  Onecut1 (101725703): one cut homeobox 1 [K08026]
  Pax6 (101712507): paired box 6 [K08031]
  Esrrb (101711089): estrogen related receptor beta [K08553]
  Tcf3 (101725133): transcription factor 3 [K09063]
  Hand1 (101721169): heart and neural crest derivatives expressed 1 [K09071]
  Neurog1 (101705578): neurogenin 1 [K09081]
  Rest (101718905): RE1 silencing transcription factor [K09222]
  Hoxb1 (101709327): homeobox B1 [K09301]
  Hoxa1 (101711967): homeobox A1 [K09301]
  Hoxd1 (101725087): homeobox D1 [K09301]
  Otx1 (101721000): orthodenticle homeobox 1 [K09326]
  Hesx1 (101703704): HESX homeobox 1 [K09354]
  Pou5f1 (101722299): POU class 5 homeobox 1 [K09367]
  Isl1 (101704803): ISL LIM homeobox 1 [K09370]
  Zfhx3 (101707787): zinc finger homeobox 3 [K09378]
  Nanog (101724896): Nanog homeobox [K10164]
  Tbx3 (101718984): T-box 3 [K10177]
  Rif1 (101726637): telomere-associated protein RIF1 [K11138]
  Jak1 (101710283): Janus kinase 1 [K11217; EC 2.7.10.2]
  Jak3 (101715472): Janus kinase 3 [K11218; EC 2.7.10.2]
  Kat6a (101713625): lysine acetyltransferase 6A [K11305; EC 2.3.1.48]
  Setdb1 (101715248): SET domain bifurcated 1 [K11421; EC 2.1.1.366]
  Bmi1 (101705973): BMI1 proto-oncogene, polycomb ring finger [K11459]
  Pcgf2 (101721189): polycomb group ring finger 2 [K11460]
  101715663: polycomb group RING finger protein 6-like [K11470]
  Pcgf6 (101718547): polycomb group ring finger 6 [K11470]
  Jarid2 (101714621): jumonji and AT-rich interaction domain containing 2 [K11478]
  Pcgf1 (101697330): polycomb group ring finger 1 [K11487]
  Pcgf3 (101703010): polycomb group ring finger 3 [K11488]
  Pcgf5 (101720933): polycomb group ring finger 5 [K11489]
  Acvr1b (101709452): activin A receptor type 1B [K13567; EC 2.7.11.30]
  Acvr1c (101712645): activin A receptor type 1C [K13568; EC 2.7.11.30]
  Bmpr1b (101710196): bone morphogenetic protein receptor type 1B [K13578; EC 2.7.11.30]
  Acvr2b (101711703): activin A receptor type 2B [K13596; EC 2.7.11.30]
  Smarcad1 (101705896): SWI/SNF-related, matrix-associated actin-dependent regulator of chromatin, subfamily a, containing DEAD/H box 1 [K14439; EC 5.6.2.-]
  Meis1 (101708428): Meis homeobox 1 [K15613]
  Smad5 (101702009): SMAD family member 5 [K16790]
  Smad9 (101717218): SMAD family member 9 [K16791]
  Sox2 (101723266): SRY-box 2 [K16796]
  Id2 (101708071): inhibitor of DNA binding 2, HLH protein [K17693]
  Id3 (101712383): inhibitor of DNA binding 3, HLH protein [K17694]
  Id4 (101699920): inhibitor of DNA binding 4, HLH protein [K17695]
  101704482: Krueppel-like factor 4 [K17846]
  Klf4 (101726629): Kruppel like factor 4 [K17846]
  Myf5 (101717527): myogenic factor 5 [K18484]
  Zic3 (101697574): Zic family member 3 [K18487]
  Dlx5 (101701453): distal-less homeobox 5 [K18489]
  Esx1 (101715761): ESX homeobox 1 [K18491]
  Lhx5 (101721214): LIM homeobox 5 [K18493]
  Fgf2 (101720583): fibroblast growth factor 2 [K18497]
  Dusp9 (101717115): dual specificity phosphatase 9 [K18498; EC 3.1.3.16, 3.1.3.48]
  Skil (101725063): SKI like proto-oncogene [K18499]
  Inhbb (101700814): inhibin beta B subunit [K22687]
  Inhbc (101718626): inhibin beta C subunit [K22688]
  Inhbe (101718273): inhibin beta E subunit [K22689]
  Smad3 (101713378): SMAD family member 3 [K23605]
